MapMan bin: Vesicle trafficking > multi-pathway trafficking regulation > vesicle tethering > HOPS/CORVET tethering complexes > HOPS-specific component VPS39
Species: Chenopodium quinoa
Database: MapMan bin assignment (MapMan store resource 546)
Identifier: 22.5.2.9.5
Parent bin: Vesicle trafficking > multi-pathway trafficking regulation > vesicle tethering > HOPS/CORVET tethering complexes

Genes assigned to this bin (2):
- aur62007565-ra
- aur62004050-ra
